Organism: Escherichia coli Nissle 1917
Source: ECOL316435-WGSCyc 22.0 (computationally predicted pathway/genome database)

Steps:
1. H2O + selenide + ATP => selenophosphate + phosphate + AMP (EC 2.7.9.3)
   enzyme: Selenide,water dikinase, encoded by GNBM-800
2. H+ + tRNAsec + L-serine + ATP => an L-seryl-[tRNAsec] + diphosphate + AMP (EC 6.1.1.11)
   enzyme: Seryl-tRNA synthetase, encoded by GNBM-1976
3. selenophosphate + an L-seryl-[tRNAsec] => phosphate + an L-selenocysteinyl-[tRNAsec] + H+ (EC 2.9.1.1)
   enzyme: L-seryl-tRNA(Sec) selenium transferase, encoded by GNBM-2185
   follows step 1

Genes (3): GNBM-800, GNBM-1976, GNBM-2185

Pathway name: selenocysteine biosynthesis I (bacteria)

Identifier: PWY0-901
Pathway class: L-selenocysteine Biosynthesis
Evidence: computational
